# Sulfur metabolism - Rhizobium rhododendri
KEGG pathway rrho00920
Organism: Rhizobium rhododendri (Prokaryotes > Bacteria > Alphaproteobacteria > Rhizobium)
Projected from a reference pathway through KEGG orthologs, so not all of it need apply to this organism.
Only part of this genome's gene assignments is listed here.
Class: Metabolism > Energy metabolism

Cysteine biosynthesis, serine => cysteine (module M00021, complete in this genome)
Step 1: L-Serine => O-Acetyl-L-serine. L-Serine + Acetyl-CoA <=> O-Acetyl-L-serine + CoA (R00586, EC 2.3.1.30). Catalysed by serine O-acetyltransferase: cysE (PR018_05990), PR018_23485.
Step 2: O-Acetyl-L-serine + Hydrogen sulfide => L-Cysteine. O-Acetyl-L-serine + Hydrogen sulfide <=> L-Cysteine + Acetate (R00897, EC 2.5.1.47). Catalysed by cysteine synthase: PR018_05830, cysK (PR018_17345).

Assimilatory sulfate reduction, sulfate => H2S (module M00176, partly present)
Step 1: Sulfate <=> Adenylyl sulfate. ATP + Sulfate <=> Diphosphate + Adenylyl sulfate (R00529, EC 2.7.7.4). Catalysed by bifunctional enzyme CysN/CysC: cysC (PR018_06970); sulfate adenylyltransferase subunit 1: cysN (PR018_02730); sulfate adenylyltransferase subunit 2: cysD (PR018_02735).
Step 2: Adenylyl sulfate => 3'-Phosphoadenylyl sulfate. ATP + Adenylyl sulfate <=> ADP + 3'-Phosphoadenylyl sulfate (R00509, EC 2.7.1.25). Catalysed by bifunctional enzyme CysN/CysC: cysC.
Step 3: 3'-Phosphoadenylyl sulfate => Sulfite. Thioredoxin + 3'-Phosphoadenylyl sulfate <=> Thioredoxin disulfide + Sulfite + Adenosine 3',5'-bisphosphate (R02021, EC 1.8.4.8). Catalysed by phosphoadenosine phosphosulfate reductase: PR018_02740.
Step 4: Sulfite <=> Hydrogen sulfide. Hydrogen sulfide + 3 NADP+ + 3 H2O <=> Sulfite + 3 NADPH + 3 H+ (R00858, EC 1.8.1.2). Catalysed by sulfite reductase (NADPH) hemoprotein beta-component: PR018_06255.

Further reactions
3-(Methylthio)propanoyl-CoA => 3-(Methylthio)acryloyl-CoA. 3-(Methylthio)propanoyl-CoA + Acceptor <=> 3-(Methylthio)acryloyl-CoA + Reduced acceptor (R11130, EC 1.3.99.41). Catalysed by 3-(methylsulfanyl)propanoyl-CoA dehydrogenase: PR018_00810, PR018_02105.
3'-Phosphoadenylyl sulfate => Adenylyl sulfate. 3'-Phosphoadenylyl sulfate + H2O <=> Adenylyl sulfate + Orthophosphate (R00508, EC 3.1.3.7). Catalysed by 3'(2'), 5'-bisphosphate nucleotidase: cysQ (PR018_10940).
O-Succinyl-L-homoserine + Hydrogen sulfide => Succinate + L-Homocysteine. O-Succinyl-L-homoserine + Hydrogen sulfide <=> L-Homocysteine + Succinate (R01288, EC 2.5.1.-). Catalysed by O-succinylhomoserine sulfhydrylase: PR018_00660.
Thiosulfate => Sulfite. Thiosulfate + Cyanide ion <=> Sulfite + Thiocyanate (R01931, EC 2.8.1.1). Catalysed by thiosulfate/3-mercaptopyruvate sulfurtransferase: sseA (PR018_05820), PR018_21580.
L-Homoserine => O-Succinyl-L-homoserine. Succinyl-CoA + L-Homoserine <=> CoA + O-Succinyl-L-homoserine (R01777, EC 2.3.1.46). Catalysed by homoserine O-succinyltransferase/O-acetyltransferase: metA (PR018_14900).
Alkanesulfonate => Sulfite. Alkanesulfonate + Reduced FMN + Oxygen <=> Aldehyde + FMN + Sulfite + H2O (R07210, EC 1.14.14.5). Catalysed by alkanesulfonate monooxygenase: ssuD (PR018_07800), PR018_21540.
Dimethyl sulfone => Methanesulfonic acid. Dimethyl sulfone + 2 Reduced FMN + 2 Oxygen <=> Methanesulfonic acid + Formaldehyde + 2 FMN + 2 H2O (R10203, EC 1.14.14.35). Catalysed by dimethylsulfone monooxygenase: sfnG (PR018_06650).
Methanesulfonic acid => Sulfite. Methanesulfonic acid + Reduced FMN + Oxygen <=> FMN + Sulfite + H2O + Formaldehyde (R10206, EC 1.14.14.34, 1.14.14.5). Catalysed by alkanesulfonate monooxygenase: ssuD, PR018_21540.

Other genes on the map
PR018_17750: sulfate/molybdate ABC transporter ATP-binding protein [K02045; EC 7.3.2.3]
cysT (PR018_17760): sulfate ABC transporter permease subunit CysT [K02046]
cysW (PR018_17755): sulfate ABC transporter permease subunit CysW [K02047]
PR018_27360: sulfate/thiosulfate transport system substrate-binding protein [K02048]
PR018_19385: ABC transporter ATP-binding protein [K10831; EC 7.6.2.7]
tauA (PR018_19390): taurine ABC transporter substrate-binding protein [K15551]
PR018_19380: taurine transport system permease protein [K15552]
PR018_07805: sulfonate transport system substrate-binding protein [K15553]
PR018_07810: sulfonate transport system substrate-binding protein [K15553]
PR018_18150: sulfonate transport system substrate-binding protein [K15553]
PR018_19325: sulfonate transport system substrate-binding protein [K15553]
PR018_21985: sulfonate transport system substrate-binding protein [K15553]
PR018_25335: sulfonate transport system substrate-binding protein [K15553]
PR018_27405: sulfonate transport system substrate-binding protein [K15553]
ssuC (PR018_07795): aliphatic sulfonate ABC transporter permease SsuC [K15554]
PR018_18155: sulfonate transport system permease protein [K15554]
PR018_19320: sulfonate transport system permease protein [K15554]
PR018_21990: sulfonate transport system permease protein [K15554]
PR018_27395: sulfonate transport system permease protein [K15554]
PR018_07790: ATP-binding cassette domain-containing protein [K15555; EC 7.6.2.14]
PR018_18160: ABC transporter ATP-binding protein [K15555; EC 7.6.2.14]
PR018_19315: ABC transporter ATP-binding protein [K15555; EC 7.6.2.14]
PR018_21995: ABC transporter ATP-binding protein [K15555; EC 7.6.2.14]
PR018_27400: ABC transporter ATP-binding protein [K15555; EC 7.6.2.14]
PR018_17765: sulfate/thiosulfate transport system substrate-binding protein [K23163]

Modules complete in this genome
Cysteine biosynthesis, serine => cysteine (M00021)
